One subsystem of AGORA2 Corynebacterium glucuronolyticum ATCC 51866, a genome-scale metabolic model of Corynebacterium glucuronolyticum ATCC 51866, version 2.01: 442 reactions and 111 genes (part 2 of 3).

148. beta-glucuronidase reaction product export cerivastatin-M1
   cerivastatin-M1 [cytosol] -> cerivastatin-M1 [extracellular space]

149. beta-glucuronidase reaction product export cerivastatin-M23
   cerivastatin-M23 [cytosol] -> cerivastatin-M23 [extracellular space]

150. Glucuronate transport in via proton symport cerivastatin-M1-glucuronide
   cerivastatin-M1-glucuronide [extracellular space] + H+ [extracellular space] -> cerivastatin-M1-glucuronide [cytosol] + H+ [cytosol]

151. Glucuronate transport in via proton symport cerivastatin-M23-glucuronide
   cerivastatin-M23-glucuronide [extracellular space] + H+ [extracellular space] -> cerivastatin-M23-glucuronide [cytosol] + H+ [cytosol]

152. Glucuronate transport in via proton symport Deaminated Amiodarone Glucuronide (M14)
   Deaminated Amiodarone Glucuronide (M14) [extracellular space] + H+ [extracellular space] -> Deaminated Amiodarone Glucuronide (M14) [cytosol] + H+ [cytosol]

153. beta-glucuronidase reaction product export Deaminated Amiodarone (M5)
   Deaminated Amiodarone (M5) [cytosol] -> Deaminated Amiodarone (M5) [extracellular space]

154. Glucuronate transport in via proton symport Diclofenac Acyl Glucuronide
   Diclofenac Acyl Glucuronide [extracellular space] + H+ [extracellular space] -> Diclofenac Acyl Glucuronide [cytosol] + H+ [cytosol]

155. beta-glucuronidase reaction product export Diclofenac
   Diclofenac [cytosol] -> Diclofenac [extracellular space]

156. Glucuronate transport in via proton symport Di-N-Desethylamiodarone Glucuronide Conjugate (DDEA_Glc)
   Di-N-Desethylamiodarone Glucuronide Conjugate (DDEA_Glc) [extracellular space] + H+ [extracellular space] -> Di-N-Desethylamiodarone Glucuronide Conjugate (DDEA_Glc) [cytosol] + H+ [cytosol]

157. beta-glucuronidase reaction product export Di-N-Desethylamiodarone (DDEA)
   Di-N-Desethylamiodarone (DDEA) [cytosol] -> Di-N-Desethylamiodarone (DDEA) [extracellular space]

158. Glucuronate transport in via proton symport Desmethylastemozole Glucuronide
   Desmethylastemozole Glucuronide [extracellular space] + H+ [extracellular space] -> Desmethylastemozole Glucuronide [cytosol] + H+ [cytosol]

159. beta-glucuronidase reaction product export Desmethylastemizole
   Desmethylastemizole [cytosol] -> Desmethylastemizole [extracellular space]

160. Glucuronate transport in via proton symport Digoxin 16-Glucuronide
   Digoxin 16-Glucuronide [extracellular space] + H+ [extracellular space] -> Digoxin 16-Glucuronide [cytosol] + H+ [cytosol]

161. beta-glucuronidase reaction product export Digoxin
   Digoxin [cytosol] -> Digoxin [extracellular space]

162. Glucuronate transport in via proton symport Deleobuvir Glucuronide
   Deleobuvir Glucuronide [extracellular space] + H+ [extracellular space] -> Deleobuvir Glucuronide [cytosol] + H+ [cytosol]

163. beta-glucuronidase reaction product export Deleobuvir
   Deleobuvir [cytosol] -> Deleobuvir [extracellular space]

164. beta-glucuronidase reaction product export 5-O-Desmethyl Donepezil
   5-O-Desmethyl Donepezil [cytosol] -> 5-O-Desmethyl Donepezil [extracellular space]

165. beta-glucuronidase reaction product export 6-O-Desmethyldonepezil
   6-O-Desmethyldonepezil [cytosol] -> 6-O-Desmethyldonepezil [extracellular space]

166. Glucuronate transport in via proton symport Donepezil Metabolite M11
   Donepezil Metabolite M11 [extracellular space] + H+ [extracellular space] -> Donepezil Metabolite M11 [cytosol] + H+ [cytosol]

167. Glucuronate transport in via proton symport Donepezil Metabolite M12
   Donepezil Metabolite M12 [extracellular space] + H+ [extracellular space] -> Donepezil Metabolite M12 [cytosol] + H+ [cytosol]

168. Glucuronate transport in via proton symport Donepezil Metabolite M13
   Donepezil Metabolite M13 [extracellular space] + H+ [extracellular space] -> Donepezil Metabolite M13 [cytosol] + H+ [cytosol]

169. Glucuronate transport in via proton symport Donepezil Metabolite M14
   Donepezil Metabolite M14 [extracellular space] + H+ [extracellular space] -> Donepezil Metabolite M14 [cytosol] + H+ [cytosol]

170. beta-glucuronidase reaction product export Donepezil Metabolite M9
   Donepezil Metabolite M9 [cytosol] -> Donepezil Metabolite M9 [extracellular space]

171. Glucuronate transport in via proton symport Etravarine Dihydroxylated Glucuronide
   Etravarine Dihydroxylated Glucuronide [extracellular space] + H+ [extracellular space] -> Etravarine Dihydroxylated Glucuronide [cytosol] + H+ [cytosol]

172. beta-glucuronidase reaction product export Etravarine Dihydroxylated (M4  M5  M6)
   Etravarine Dihydroxylated (M4, M5, M6) [cytosol] -> Etravarine Dihydroxylated (M4, M5, M6) [extracellular space]

173. Glucuronate transport in via proton symport Dihydroxyvoriconazole Glucuronide
   Dihydroxyvoriconazole Glucuronide [extracellular space] + H+ [extracellular space] -> Dihydroxyvoriconazole Glucuronide [cytosol] + H+ [cytosol]

174. beta-glucuronidase reaction product export Dihydroxyvoriconazole
   Dihydroxyvoriconazole [cytosol] -> Dihydroxyvoriconazole [extracellular space]

175. L-Dopa/Dopamine antiport
   L-dopa [extracellular space] + Dopamine [cytosol] <-> L-dopa [cytosol] + Dopamine [extracellular space]
   Genes: 548478.3.509_26.peg

176. Deoxyribose transport via ABC system
   ATP [cytosol] + 2-deoxy-D-ribose [extracellular space] + H2O [cytosol] -> ADP [cytosol] + 2-deoxy-D-ribose [cytosol] + H+ [cytosol] + phosphate [cytosol]
   Genes: HMPREF0293_RS01040 and unknown genes

177. Glucuronate transport in via proton symport Dextrorphan O-Glucuronide
   Dextrorphan O-Glucuronide [extracellular space] + H+ [extracellular space] -> Dextrorphan O-Glucuronide [cytosol] + H+ [cytosol]

178. beta-glucuronidase reaction product export Dextrorphan
   Dextrorphan [cytosol] -> Dextrorphan [extracellular space]

179. Glucuronate transport in via proton symport Efavirenz Glucuronide
   Efavirenz Glucuronide [extracellular space] + H+ [extracellular space] -> Efavirenz Glucuronide [cytosol] + H+ [cytosol]

180. beta-glucuronidase reaction product export Efavirenz
   Efavirenz [cytosol] -> Efavirenz [extracellular space]

181. Glucuronate transport in via proton symport Eltrombopag Glucuronide (M2)
   Eltrombopag Glucuronide (M2) [extracellular space] + H+ [extracellular space] -> Eltrombopag Glucuronide (M2) [cytosol] + H+ [cytosol]

182. Glucuronate transport in via proton symport Eltrombopag M3 (Glucuronide Conjugate)
   Eltrombopag M3 (Glucuronide Conjugate) [extracellular space] + H+ [extracellular space] -> Eltrombopag M3 (Glucuronide Conjugate) [cytosol] + H+ [cytosol]

183. Glucuronate transport in via proton symport Eltrombopag M4 (Glucuronide Conjugate)
   Eltrombopag M4 (Glucuronide Conjugate) [extracellular space] + H+ [extracellular space] -> Eltrombopag M4 (Glucuronide Conjugate) [cytosol] + H+ [cytosol]

184. beta-glucuronidase reaction product export Eltrombopag
   Eltrombopag [cytosol] -> Eltrombopag [extracellular space]

185. beta-glucuronidase reaction product export estradiol
   Estradiol c [cytosol] -> Estradiol c [extracellular space]

186. beta-glucuronidase reaction product export estriol
   Estriol c [cytosol] -> Estriol c [extracellular space]

187. beta-glucuronidase reaction product export estrone
   Estrone cytosol [cytosol] -> Estrone cytosol [extracellular space]

188. Glucuronate transport in via proton symport Ezetimibe Glucuronide
   Ezetimibe Glucuronide [extracellular space] + H+ [extracellular space] -> Ezetimibe Glucuronide [cytosol] + H+ [cytosol]

189. beta-glucuronidase reaction product export Ezetimibe
   Ezetimibe [cytosol] -> Ezetimibe [extracellular space]

190. iron (II) transport via ABC system
   ATP [cytosol] + Fe2+ [extracellular space] + H2O [cytosol] -> ADP [cytosol] + Fe2+ [cytosol] + H+ [cytosol] + phosphate [cytosol]
   Genes: HMPREF0293_RS07445

191. iron (III) transport via ABC system, EC 3.6.3.30
   ATP [cytosol] + Fe3+ [extracellular space] + H2O [cytosol] -> ADP [cytosol] + Fe3+ [cytosol] + H+ [cytosol] + phosphate [cytosol]

192. iron III transport
   Fe3+ [extracellular space] -> Fe3+ [cytosol]
   Genes: (HMPREF0293_RS00455 or HMPREF0293_RS04595) and HMPREF0293_RS00450

193. iron (III) dicitrate transport via ABC system
   ATP [cytosol] + 2 Citrate [extracellular space] + Fe3+ [extracellular space] + H2O [cytosol] -> ADP [cytosol] + 2 Citrate [cytosol] + Fe3+ [cytosol] + H+ [cytosol] + phosphate [cytosol]
   Genes: HMPREF0293_RS03100

194. formate transport in via proton symport
   Formate [extracellular space] + H+ [extracellular space] <-> Formate [cytosol] + H+ [cytosol]
   Genes: HMPREF0293_RS12105

195. D-fructose transport via PEP:Pyr PTS
   D-Fructose [extracellular space] + Phosphoenolpyruvate [cytosol] -> D-Fructose 1-phosphate [cytosol] + Pyruvate [cytosol]
   Genes: HMPREF0293_RS04840 and HMPREF0293_RS04840 and HMPREF0293_RS04840 and HMPREF0293_RS02835 and unknown gene

196. fumarate reversible transport via symport
   Fumarate [extracellular space] + H+ [extracellular space] <-> Fumarate [cytosol] + H+ [cytosol]
   Genes: HMPREF0293_RS03870

197. Glucuronate transport in via proton symport fluvstatin-glucuronide
   fluvstatin-glucuronide [extracellular space] + H+ [extracellular space] -> fluvstatin-glucuronide [cytosol] + H+ [cytosol]

198. Glucuronate transport in via proton symport des-isopropyl-dihydro-fluvastatin-tetranor-glucuronide
   des-isopropyl-dihydro-fluvastatin-tetranor-glucuronide [extracellular space] + H+ [extracellular space] -> des-isopropyl-dihydro-fluvastatin-tetranor-glucuronide [cytosol] + H+ [cytosol]

199. beta-glucuronidase reaction product export des-isopropyl-dihydro-fluvastatin-tetranor
   des-isopropyl-dihydro-fluvastatin-tetranor [cytosol] -> des-isopropyl-dihydro-fluvastatin-tetranor [extracellular space]

200. beta-glucuronidase reaction product export fluvastatin
   fluvastatin [cytosol] -> fluvastatin [extracellular space]

201. Galactitol transport via PEP:Pyr PTS
   galactitol [extracellular space] + Phosphoenolpyruvate [cytosol] -> Galactitol 1-phosphate [cytosol] + Pyruvate [cytosol]
   Genes: HMPREF0293_RS00880 and HMPREF0293_RS00885 and unknown genes and HMPREF0293_RS02835

202. D-glucosamine transport via PEP:Pyr PTS
   D-Glucosamine [extracellular space] + Phosphoenolpyruvate [cytosol] -> D-Glucosamine 6-phosphate [cytosol] + Pyruvate [cytosol]
   Genes: HMPREF0293_RS02835 and unknown gene

203. Glycoaldehydye reversible transport
   glycolaldehyde [extracellular space] <-> glycolaldehyde [cytosol]

204. Glucuronate transport in via proton symport glucuronide-conjugate of 3-methoxy-acetaminophen
   glucuronide-conjugate of 3-methoxy-acetaminophen [extracellular space] + H+ [extracellular space] -> glucuronide-conjugate of 3-methoxy-acetaminophen [cytosol] + H+ [cytosol]

205. glucuronate transport in via proton symport
   D-glucuronate [extracellular space] + H+ [extracellular space] <-> D-glucuronate [cytosol] + H+ [cytosol]

206. D-glucose transport via ABC system, EC 3.6.3.17
   ATP [cytosol] + D-glucose [extracellular space] + H2O [cytosol] -> ADP [cytosol] + D-glucose [cytosol] + H+ [cytosol] + phosphate [cytosol]
   Genes: HMPREF0293_RS03195 and HMPREF0293_RS03190 and unknown gene

207. D-glucose transport via PEP:Pyr PTS
   D-glucose [extracellular space] + Phosphoenolpyruvate [cytosol] -> D-Glucose 6-phosphate [cytosol] + Pyruvate [cytosol]
   Genes: unknown genes and HMPREF0293_RS02835 and unknown genes

208. Glucuronate transport in via proton symport Galantamine Glucuronide
   Galantamine Glucuronide [extracellular space] + H+ [extracellular space] -> Galantamine Glucuronide [cytosol] + H+ [cytosol]

209. beta-glucuronidase reaction product export Galantamine
   Galantamine [cytosol] -> Galantamine [extracellular space]

210. L-glutamate transport via proton symport, reversible
   L-glutamate [extracellular space] + H+ [extracellular space] <-> L-glutamate [cytosol] + H+ [cytosol]
   Genes: HMPREF0293_RS08975

211. Glycyl-L-asparagine transport via ABC system
   ATP [cytosol] + Glycyl-L-asparagine [extracellular space] + H2O [cytosol] -> ADP [cytosol] + Glycyl-L-asparagine [cytosol] + H+ [cytosol] + phosphate [cytosol]
   Genes: (HMPREF0293_RS07130 or HMPREF0293_RS08725) or HMPREF0293_RS07135 or (HMPREF0293_RS08740 or HMPREF0293_RS10350) or (HMPREF0293_RS07125 or HMPREF0293_RS00050 or HMPREF0293_RS04505 or HMPREF0293_RS07120)

212. Glycyl-L-aspartate transport via ABC system
   ATP [cytosol] + Glycyl-L-aspartate [extracellular space] + H2O [cytosol] -> ADP [cytosol] + Glycyl-L-aspartate [cytosol] + H+ [cytosol] + phosphate [cytosol]
   Genes: (HMPREF0293_RS08725 or HMPREF0293_RS07130) or HMPREF0293_RS07135 or (HMPREF0293_RS10350 or HMPREF0293_RS08740) or (HMPREF0293_RS07125 or HMPREF0293_RS00050 or HMPREF0293_RS07120 or HMPREF0293_RS04505)

213. sn-Glycerol 3-phosphate transport via ABC system, EC 3.6.3.20
   ATP [cytosol] + Glycerol 3-phosphate [extracellular space] + H2O [cytosol] -> ADP [cytosol] + Glycerol 3-phosphate [cytosol] + H+ [cytosol] + phosphate [cytosol]
   Genes: HMPREF0293_RS11770 or HMPREF0293_RS11765 or HMPREF0293_RS11760 or HMPREF0293_RS11755

214. Gly-Cys ABC transporter
   ATP [cytosol] + Gly-Cys [extracellular space] + H2O [cytosol] -> ADP [cytosol] + Gly-Cys [cytosol] + H+ [cytosol] + phosphate [cytosol]
   Genes: (HMPREF0293_RS07130 or HMPREF0293_RS08725) or HMPREF0293_RS07135 or (HMPREF0293_RS08740 or HMPREF0293_RS10350) or (HMPREF0293_RS04505 or HMPREF0293_RS07120 or HMPREF0293_RS07125 or HMPREF0293_RS00050)

215. Glycerol Transport via Channel
   Glycerol [cytosol] <-> Glycerol [extracellular space]
   Genes: HMPREF0293_RS08705

216. Glycyl-L-glutamine transport via ABC system
   ATP [cytosol] + Glycyl-L-glutamine [extracellular space] + H2O [cytosol] -> ADP [cytosol] + Glycyl-L-glutamine [cytosol] + H+ [cytosol] + phosphate [cytosol]
   Genes: (HMPREF0293_RS08725 or HMPREF0293_RS07130) or HMPREF0293_RS07135 or (HMPREF0293_RS10350 or HMPREF0293_RS08740) or (HMPREF0293_RS00050 or HMPREF0293_RS07125 or HMPREF0293_RS04505 or HMPREF0293_RS07120)

217. Glycyl-L-glutamate transport via ABC system
   ATP [cytosol] + Glycyl-L-glutamate [extracellular space] + H2O [cytosol] -> ADP [cytosol] + Glycyl-L-glutamate [cytosol] + H+ [cytosol] + phosphate [cytosol]
   Genes: (HMPREF0293_RS07130 or HMPREF0293_RS08725) or HMPREF0293_RS07135 or (HMPREF0293_RS10350 or HMPREF0293_RS08740) or (HMPREF0293_RS07125 or HMPREF0293_RS00050 or HMPREF0293_RS04505 or HMPREF0293_RS07120)

218. Transport of Glycylleucine by the Apical Pept1 Amino Acid Transporters
   Glycylleucine [extracellular space] + H+ [extracellular space] -> Glycylleucine [cytosol] + H+ [cytosol]
   Genes: (HMPREF0293_RS07130 or HMPREF0293_RS08725) or HMPREF0293_RS07135 or (HMPREF0293_RS08740 or HMPREF0293_RS10350) or (HMPREF0293_RS04505 or HMPREF0293_RS07120 or HMPREF0293_RS07125 or HMPREF0293_RS00050)

219. Glycyl-L-methionine transport via ABC system
   ATP [cytosol] + Glycyl-L-methionine [extracellular space] + H2O [cytosol] -> ADP [cytosol] + Glycyl-L-methionine [cytosol] + H+ [cytosol] + phosphate [cytosol]
   Genes: (HMPREF0293_RS07130 or HMPREF0293_RS08725) or HMPREF0293_RS07135 or (HMPREF0293_RS10350 or HMPREF0293_RS08740) or (HMPREF0293_RS04505 or HMPREF0293_RS07120 or HMPREF0293_RS00050 or HMPREF0293_RS07125)

220. Glycyl-L-phenylalanine transport via ABC system
   ATP [cytosol] + Glycylphenylalanine [extracellular space] + H2O [cytosol] -> ADP [cytosol] + Glycylphenylalanine [cytosol] + H+ [cytosol] + phosphate [cytosol]
   Genes: (HMPREF0293_RS07130 or HMPREF0293_RS08725) or HMPREF0293_RS07135 or (HMPREF0293_RS10350 or HMPREF0293_RS08740) or (HMPREF0293_RS04505 or HMPREF0293_RS07120 or HMPREF0293_RS07125 or HMPREF0293_RS00050)

221. Glycyl-L-proline transport via ABC system
   ATP [cytosol] + Glycylproline [extracellular space] + H2O [cytosol] -> ADP [cytosol] + Glycylproline [cytosol] + H+ [cytosol] + phosphate [cytosol]
   Genes: (HMPREF0293_RS07130 or HMPREF0293_RS08725) or HMPREF0293_RS07135 or (HMPREF0293_RS10350 or HMPREF0293_RS08740) or (HMPREF0293_RS07125 or HMPREF0293_RS00050 or HMPREF0293_RS07120 or HMPREF0293_RS04505)

222. Glycyl-L-tyrosine transport via ABC system
   ATP [cytosol] + Glycyl-L-tyrosine [extracellular space] + H2O [cytosol] -> ADP [cytosol] + Glycyl-L-tyrosine [cytosol] + H+ [cytosol] + phosphate [cytosol]
   Genes: (HMPREF0293_RS07130 or HMPREF0293_RS08725) or HMPREF0293_RS07135 or (HMPREF0293_RS10350 or HMPREF0293_RS08740) or (HMPREF0293_RS07125 or HMPREF0293_RS00050 or HMPREF0293_RS07120 or HMPREF0293_RS04505)

223. Glucuronate transport in via proton symport Gemfibrozil 1-O-Beta-Glucuronide
   Gemfibrozil 1-O-Beta-Glucuronide [extracellular space] + H+ [extracellular space] -> Gemfibrozil 1-O-Beta-Glucuronide [cytosol] + H+ [cytosol]

224. Glucuronate transport in via proton symport M3 Glucuronide
   M3 Glucuronide [extracellular space] + H+ [extracellular space] -> M3 Glucuronide [cytosol] + H+ [cytosol]

225. beta-glucuronidase reaction product export Gemfibrozil M3 (Benzoic Acid Metabolite)
   Gemfibrozil M3 (Benzoic Acid Metabolite) [cytosol] -> Gemfibrozil M3 (Benzoic Acid Metabolite) [extracellular space]

226. Glucuronate transport in via proton symport M2 Glucuronide
   M2 Glucuronide [extracellular space] + H+ [extracellular space] -> M2 Glucuronide [cytosol] + H+ [cytosol]

227. beta-glucuronidase reaction product export Gemfibrozil M2 (Benzyl Alcohol Metabolite)
   Gemfibrozil M2 (Benzyl Alcohol Metabolite) [cytosol] -> Gemfibrozil M2 (Benzyl Alcohol Metabolite) [extracellular space]

228. Glucuronate transport in via proton symport M1 Glucuronide
   M1 Glucuronide [extracellular space] + H+ [extracellular space] -> M1 Glucuronide [cytosol] + H+ [cytosol]

229. beta-glucuronidase reaction product export Gemfibrozil M1 (4-Ring Hydroxylated Metabolite)
   Gemfibrozil M1 (4-Ring Hydroxylated Metabolite) [cytosol] -> Gemfibrozil M1 (4-Ring Hydroxylated Metabolite) [extracellular space]

230. beta-glucuronidase reaction product export Gemfibrozil
   Gemfibrozil [cytosol] -> Gemfibrozil [extracellular space]

231. Glucuronate transport in via proton symport glucuronide-thiomethyl-acetaminophen conjugate
   glucuronide-thiomethyl-acetaminophen conjugate [extracellular space] + H+ [extracellular space] -> glucuronide-thiomethyl-acetaminophen conjugate [cytosol] + H+ [cytosol]

232. H2O Transport via Diffusion
   H2O [extracellular space] <-> H2O [cytosol]

233. Heme transport via ABC system, EC 3.6.3.41
   ATP [cytosol] + H2O [cytosol] + Protoheme [extracellular space] -> ADP [cytosol] + H+ [cytosol] + Protoheme [cytosol] + phosphate [cytosol]

234. Mercury (Hg+2) ABC transporter
   ATP [cytosol] + H2O [cytosol] + Hg2+ [cytosol] -> ADP [cytosol] + H+ [cytosol] + Hg2+ [extracellular space] + phosphate [cytosol]
   Genes: HMPREF0293_RS10120 or HMPREF0293_RS00500 or HMPREF0293_RS10845

235. Hydroxymethylpyrimidine transport via ABC
   4-Amino-5-hydroxymethyl-2-methylpyrimidine [extracellular space] + ATP [cytosol] + H2O [cytosol] -> 4-Amino-5-hydroxymethyl-2-methylpyrimidine [cytosol] + ADP [cytosol] + H+ [cytosol] + phosphate [cytosol]
   Genes: 548478.3.2385_26.peg or 548478.3.2387_29.peg or 548478.3.2388_28.peg

236. Glucuronate transport in via proton symport Hesperetin 3 7-Diglucuronide
   H+ [extracellular space] + Hesperetin 3,7-Diglucuronide [extracellular space] -> H+ [cytosol] + Hesperetin 3,7-Diglucuronide [cytosol]

237. Glucuronate transport in via proton symport Hesperetin 3-O-Glucuronide 7-Sulfate
   H+ [extracellular space] + Hesperetin 3-O-Glucuronide 7-Sulfate [extracellular space] -> H+ [cytosol] + Hesperetin 3-O-Glucuronide 7-Sulfate [cytosol]

238. beta-glucuronidase reaction product export Hesperetin 3-O-Sulfate
   Hesperetin 3-O-Sulfate [cytosol] -> Hesperetin 3-O-Sulfate [extracellular space]

239. Glucuronate transport in via proton symport Hesperetin 7-O-Glucuronide 3-Sulfate
   H+ [extracellular space] + Hesperetin 7-O-Glucuronide 3-Sulfate [extracellular space] -> H+ [cytosol] + Hesperetin 7-O-Glucuronide 3-Sulfate [cytosol]

240. beta-glucuronidase reaction product export Hesperetin 7-O-Sulfate
   Hesperetin 7-O-Sulfate [cytosol] -> Hesperetin 7-O-Sulfate [extracellular space]

241. beta-glucuronidase reaction product export Hesperetin
   Hesperetin [cytosol] -> Hesperetin [extracellular space]

242. Hypoxanthine Transport
   Hypoxanthine [extracellular space] <-> Hypoxanthine [cytosol]
   Genes: HMPREF0293_RS10175

243. Glucuronate transport in via proton symport ibuprofen acyl glucuronide
   H+ [extracellular space] + ibuprofen acyl glucuronide [extracellular space] -> H+ [cytosol] + ibuprofen acyl glucuronide [cytosol]

244. beta-glucuronidase reaction product export ibuprofen-S
   ibuprofen-S [cytosol] -> ibuprofen-S [extracellular space]

245. L-isoleucine reversible transport via proton symport
   H+ [extracellular space] + L-isoleucine [extracellular space] <-> H+ [cytosol] + L-isoleucine [cytosol]
   Genes: HMPREF0293_RS08765

246. Glucuronate transport in via proton symport Indomethacin Glucuronide
   H+ [extracellular space] + Indomethacin Glucuronide [extracellular space] -> H+ [cytosol] + Indomethacin Glucuronide [cytosol]

247. beta-glucuronidase reaction product export Indomethacin
   Indomethacin [cytosol] -> Indomethacin [extracellular space]

248. Glucuronate transport in via proton symport Indanyl Glucuronide M1
   H+ [extracellular space] + Indanyl Glucuronide M1 [extracellular space] -> H+ [cytosol] + Indanyl Glucuronide M1 [cytosol]

249. beta-glucuronidase reaction product export Indinavir
   Indinavir [cytosol] -> Indinavir [extracellular space]

250. Glucuronate transport in via proton symport Isosorbide 5-Mononitrate 2-Beta-D-Glucuronide
   H+ [extracellular space] + Isosorbide 5-Mononitrate 2-Beta-D-Glucuronide [extracellular space] -> H+ [cytosol] + Isosorbide 5-Mononitrate 2-Beta-D-Glucuronide [cytosol]

251. beta-glucuronidase reaction product export Isosorbide 5-Mononitrate
   Isosorbide 5-Mononitrate [cytosol] -> Isosorbide 5-Mononitrate [extracellular space]

252. Glucuronate transport in via proton symport Ketoprofen Glucuronide
   H+ [extracellular space] + Ketoprofen Glucuronide [extracellular space] -> H+ [cytosol] + Ketoprofen Glucuronide [cytosol]

253. beta-glucuronidase reaction product export Ketoprofen (2-(3-Benzoylphenyl)Propionic Acid)
   Ketoprofen (2-(3-Benzoylphenyl)Propionic Acid) [cytosol] -> Ketoprofen (2-(3-Benzoylphenyl)Propionic Acid) [extracellular space]

254. L-leucine reversible transport via proton symport
   H+ [extracellular space] + L-leucine [extracellular space] <-> H+ [cytosol] + L-leucine [cytosol]
   Genes: HMPREF0293_RS08765

255. beta-glucuronidase reaction product export Losartan-E3174/ losartan-M6
   Losartan-E3174/ losartan-M6 [cytosol] -> Losartan-E3174/ losartan-M6 [extracellular space]

256. Glucuronate transport in via proton symport Losartan-N1-glucuronide
   H+ [extracellular space] + Losartan-N1-glucuronide [extracellular space] -> H+ [cytosol] + Losartan-N1-glucuronide [cytosol]

257. Glucuronate transport in via proton symport Losartan-M4 (glucuronide derivative)
   H+ [extracellular space] + Losartan-M4 (glucuronide derivative) [extracellular space] -> H+ [cytosol] + Losartan-M4 (glucuronide derivative) [cytosol]

258. Glucuronate transport in via proton symport Losartan-N2-glucuronide / Losartan-M7
   H+ [extracellular space] + Losartan-N2-glucuronide / Losartan-M7 [extracellular space] -> H+ [cytosol] + Losartan-N2-glucuronide / Losartan-M7 [cytosol]

259. beta-glucuronidase reaction product export Losartan
   Losartan [cytosol] -> Losartan [extracellular space]

260. L-Lactate Reversible Transport via Proton Symport
   H+ [extracellular space] + L-lactate [extracellular space] <-> H+ [cytosol] + L-lactate [cytosol]
   Genes: HMPREF0293_RS11170

261. maltohexaose transport via ABC system
   ATP [cytosol] + H2O [cytosol] + Maltohexaose [extracellular space] -> ADP [cytosol] + H+ [cytosol] + Maltohexaose [cytosol] + phosphate [cytosol]
   Genes: HMPREF0293_RS07795 or HMPREF0293_RS07790 or (HMPREF0293_RS03175 or HMPREF0293_RS07810) or HMPREF0293_RS07805

262. Maltotriose transport via ABC system, EC 3.6.3
   ATP [cytosol] + H2O [cytosol] + maltotriose [extracellular space] -> ADP [cytosol] + H+ [cytosol] + maltotriose [cytosol] + phosphate [cytosol]
   Genes: HMPREF0293_RS07795 and (HMPREF0293_RS07810 or HMPREF0293_RS03175) and HMPREF0293_RS07790 and HMPREF0293_RS07805

263. maltose transport via ABC system, EC 3.6.3.19
   ATP [cytosol] + H2O [cytosol] + Maltose [extracellular space] -> ADP [cytosol] + H+ [cytosol] + Maltose [cytosol] + phosphate [cytosol]
   Genes: (HMPREF0293_RS07810 or HMPREF0293_RS03175) or (HMPREF0293_RS03190 and HMPREF0293_RS03195 and unknown gene) or (HMPREF0293_RS07805 and HMPREF0293_RS07795 and HMPREF0293_RS07790)

264. maltose transport via PEP:Pyr PTS
   Maltose [extracellular space] + Phosphoenolpyruvate [cytosol] -> Maltose 6-phosphate [cytosol] + Pyruvate [cytosol]
   Genes: unknown genes and HMPREF0293_RS02835 and unknown gene

265. L-malate reversible transport via proton symport
   H+ [extracellular space] + L-malate [extracellular space] <-> H+ [cytosol] + L-malate [cytosol]
   Genes: HMPREF0293_RS03870

266. D-mannose transport via PEP:Pyr PTS
   D-Mannose [extracellular space] + Phosphoenolpyruvate [cytosol] -> D-Mannose 6-phosphate [cytosol] + Pyruvate [cytosol]
   Genes: unknown genes and HMPREF0293_RS02835 and unknown gene

267. Glucuronate transport in via proton symport Midazolam-glucuronide
   H+ [extracellular space] + Midazolam-Glucuronide [extracellular space] -> H+ [cytosol] + Midazolam-Glucuronide [cytosol]

268. Glucuronate transport in via proton symport Midazolam Glucuronide
   H+ [extracellular space] + Midazolam Glucuronide [extracellular space] -> H+ [cytosol] + Midazolam Glucuronide [cytosol]

269. beta-glucuronidase reaction product export Midazolam
   Midazolam [cytosol] -> Midazolam [extracellular space]

270. L-methionyl-L-alanine transport via ABC system
   ATP [cytosol] + H2O [cytosol] + L-methionyl-L-alanine [extracellular space] -> ADP [cytosol] + H+ [cytosol] + L-methionyl-L-alanine [cytosol] + phosphate [cytosol]
   Genes: (HMPREF0293_RS08725 or HMPREF0293_RS07130) or HMPREF0293_RS07135 or (HMPREF0293_RS08740 or HMPREF0293_RS10350) or (HMPREF0293_RS07125 or HMPREF0293_RS00050 or HMPREF0293_RS07120 or HMPREF0293_RS04505)

271. D-methionine transport via ABC system
   ATP [cytosol] + H2O [cytosol] + D-Methionine [extracellular space] -> ADP [cytosol] + H+ [cytosol] + D-Methionine [cytosol] + phosphate [cytosol]
   Genes: unknown gene and (HMPREF0293_RS07555 or HMPREF0293_RS06175 or HMPREF0293_RS06185 or WP_034989368.1) and (HMPREF0293_RS06115 or HMPREF0293_RS07545 or HMPREF0293_RS06165)

272. L-methionine S-oxide transport via ABC system
   ATP [cytosol] + H2O [cytosol] + L-Methionine Sulfoxide [extracellular space] -> ADP [cytosol] + H+ [cytosol] + L-Methionine Sulfoxide [cytosol] + phosphate [cytosol]
   Genes: (HMPREF0293_RS06185 or HMPREF0293_RS07555 or HMPREF0293_RS06175 or WP_034989368.1) and unknown gene and (HMPREF0293_RS06165 or HMPREF0293_RS07545 or HMPREF0293_RS06115)

273. L-methionine R-oxide transport via ABC system
   ATP [cytosol] + H2O [cytosol] + L-methionine-R-sulfoxide [extracellular space] -> ADP [cytosol] + H+ [cytosol] + L-methionine-R-sulfoxide [cytosol] + phosphate [cytosol]
   Genes: unknown gene and (HMPREF0293_RS07555 or HMPREF0293_RS06175 or HMPREF0293_RS06185 or WP_034989368.1) and (HMPREF0293_RS06115 or HMPREF0293_RS07545 or HMPREF0293_RS06165)

274. L-methionine transport via ABC system
   ATP [cytosol] + H2O [cytosol] + L-methionine [extracellular space] -> ADP [cytosol] + H+ [cytosol] + L-methionine [cytosol] + phosphate [cytosol]
   Genes: 548478.3.1230_24.peg or 548478.3.1231_23.peg or 548478.3.1232_25.peg or 548478.3.1233_25.peg or 548478.3.1239_24.peg or 548478.3.1240_23.peg or 548478.3.1241_25.peg or 548478.3.1244_25.peg or 548478.3.1522_24.peg or 548478.3.1523_23.peg or 548478.3.1524_25.peg

275. Glucuronate transport in via proton symport Misonidazole Glucuronide
   H+ [extracellular space] + Misonidazole Glucuronide [extracellular space] -> H+ [cytosol] + Misonidazole Glucuronide [cytosol]

276. beta-glucuronidase reaction product export Misonidazole
   Misonidazole [cytosol] -> Misonidazole [extracellular space]

277. Menaquinone Secretion/ Uptake (Menaquinone 8)
   Menaquinone 8 [cytosol] <-> Menaquinone 8 [extracellular space]

278. mannitol transport via PEP:Pyr PTS
   D-Mannitol [extracellular space] + Phosphoenolpyruvate [cytosol] -> D-Mannitol 1-phosphate [cytosol] + Pyruvate [cytosol]
   Genes: unknown genes and HMPREF0293_RS02835

279. manganese transport via ABC system, EC 3.6.3.35
   ATP [cytosol] + H2O [cytosol] + Mn2+ [extracellular space] -> ADP [cytosol] + H+ [cytosol] + Mn2+ [cytosol] + phosphate [cytosol]
   Genes: HMPREF0293_RS07930 and HMPREF0293_RS07940 and unknown genes

280. manganese transport in via proton symport
   H+ [extracellular space] + Mn2+ [extracellular space] -> H+ [cytosol] + Mn2+ [cytosol]
   Genes: HMPREF0293_RS06760

281. Glucuronate transport in via proton symport Morphine 3-Glucuronide
   H+ [extracellular space] + Morphine 3-Glucuronide [extracellular space] -> H+ [cytosol] + Morphine 3-Glucuronide [cytosol]

282. Glucuronate transport in via proton symport Morphine 6-Glucuronide
   H+ [extracellular space] + Morphine 6-Glucuronide [extracellular space] -> H+ [cytosol] + Morphine 6-Glucuronide [cytosol]

283. beta-glucuronidase reaction product export Morphine
   Morphine [cytosol] -> Morphine [extracellular space]

284. Glucuronate transport in via proton symport Metronidazole Beta-D-Glucuronide
   H+ [extracellular space] + Metronidazole Beta-D-Glucuronide [extracellular space] -> H+ [cytosol] + Metronidazole Beta-D-Glucuronide [cytosol]

285. beta-glucuronidase reaction product export Metronidazole
   Metronidazole [cytosol] -> Metronidazole [extracellular space]

286. Uptake of Nicotinic Acid
   Nicotinate [extracellular space] -> Nicotinate [cytosol]
   Genes: 548478.3.955.peg

287. Sodium Proton Antiporter (H:Na Is 1:1)
   H+ [extracellular space] + Sodium [cytosol] <-> H+ [cytosol] + Sodium [extracellular space]
   Genes: (HMPREF0293_RS00490 or HMPREF0293_RS00485) or (HMPREF0293_RS10230 or HMPREF0293_RS04070) or ((HMPREF0293_RS10230 or HMPREF0293_RS04070) and unknown gene)

Subsystem: Transport, extracellular